AMP biosynthesis via salvage pathway in Pseudomonas brassicacearum

Class: Purine metabolism. Proteins placed by automatic annotation (unreviewed entries).

Sub-pathway: AMP from ADP
Step 1 of 1: adenylate kinase (EC 2.7.4.3). Genes: adk (BK659_25550, A0A423GW65), adk (BK660_12795, A0A423JPB7)
  AMP + ATP = 2 ADP [RHEA:12973]

Sub-pathway: AMP from adenine
Step 1 of 1: adenine phosphoribosyltransferase (EC 2.4.2.7). Genes: apt (BK659_13555, A0A423H5D6), apt (BK660_16595, A0A423I5F6)
  AMP + diphosphate = 5-phospho-alpha-D-ribose 1-diphosphate + adenine [RHEA:16609]
